Ubiquinone biosynthesis in Geotrichum candidum

Class: Cofactor biosynthesis. Proteins placed by automatic annotation (unreviewed entries).

Member: 2-methoxy-6-polyprenyl-1,4-benzoquinol methylase (EC 2.1.1.201). Genes: COQ5 (BN980_GECA14s01869g, A0A0J9XH84)
  a 2-methoxy-6-(all-trans-polyprenyl)benzene-1,4-diol + S-adenosyl-L-methionine = a 5-methoxy-2-methyl-3-(all-trans-polyprenyl)benzene-1,4-diol + S-adenosyl-L-homocysteine + H(+) [RHEA:28286]
Member: 3-demethylubiquinol 3-O-methyltransferase (EC 2.1.1.64); polyprenyldihydroxybenzoate methyltransferase (EC 2.1.1.114). Genes: COQ3 (BN980_GECA10s02166g, A0A0J9XDC2)
  a 3-demethylubiquinol + S-adenosyl-L-methionine = a ubiquinol + S-adenosyl-L-homocysteine + H(+) [RHEA:44380]
  a 3-demethylubiquinone + S-adenosyl-L-methionine = a ubiquinone + S-adenosyl-L-homocysteine [RHEA:81215]
  a 3,4-dihydroxy-5-(all-trans-polyprenyl)benzoate + S-adenosyl-L-methionine = a 4-hydroxy-3-methoxy-5-(all-trans-polyprenyl)benzoate + S-adenosyl-L-homocysteine + H(+) [RHEA:44452]
Member: 4-hydroxybenzoate polyprenyltransferase (EC 2.5.1.39). Genes: COQ2 (BN980_GECA08s02331g, A0A0J9XCV8)
  an all-trans-polyprenyl diphosphate + 4-hydroxybenzoate = a 4-hydroxy-3-(all-trans-polyprenyl)benzoate + diphosphate [RHEA:44504]
Member: 3-demethoxyubiquinol 3-hydroxylase (EC 1.14.99.60). Genes: COQ7 (BN980_GECA07s03640g, A0A0J9XB16)
  a 5-methoxy-2-methyl-3-(all-trans-polyprenyl)benzene-1,4-diol + AH2 + O2 = a 3-demethylubiquinol + A + H2O [RHEA:50908]
Member: 4-hydroxy-3-methoxy-5-polyprenylbenzoate decarboxylase (EC 4.1.1.130). Genes: COQ4 (BN980_GECA01s03233g, A0A0J9YHE8)
  a 4-hydroxy-3-methoxy-5-(all-trans-polyprenyl)benzoate + H(+) = a 2-methoxy-6-(all-trans-polyprenyl)phenol + CO2 [RHEA:81179]
Member: 2-methoxy-6-polyprenylphenol 4-hydroxylase (EC 1.14.15.46); 4-hydroxy-3-polyprenylbenzoate 5-hydroxylase (EC 1.14.15.45). Genes: COQ6 (BN980_GECA03s06599g, A0A0J9X5N2)
  a 2-methoxy-6-(all-trans-polyprenyl)phenol + 2 reduced [2Fe-2S]-[ferredoxin] + O2 + 2 H(+) = a 2-methoxy-6-(all-trans-polyprenyl)benzene-1,4-diol + 2 oxidized [2Fe-2S]-[ferredoxin] + H2O [RHEA:81183]
  a 4-hydroxy-3-(all-trans-polyprenyl)benzoate + 2 reduced [2Fe-2S]-[ferredoxin] + O2 + 2 H(+) = a 3,4-dihydroxy-5-(all-trans-polyprenyl)benzoate + 2 oxidized [2Fe-2S]-[ferredoxin] + H2O [RHEA:81195]
Other members. Genes: BN980_GECA01s03211g (A0A0J9X2L1)
